# Valine, leucine and isoleucine biosynthesis - Mycolicibacterium monacense
KEGG pathway mmon00290
Organism: Mycolicibacterium monacense (Prokaryotes > Bacteria > Actinomycetota > Mycolicibacterium)
Derived from the reference map by orthology, which does not show that the pathway is active here.
Class: Metabolism > Amino acid metabolism

Valine/isoleucine biosynthesis, pyruvate => valine / 2-oxobutanoate => isoleucine (module M00019, complete in this genome):
1) Pyruvate => (S)-2-Acetolactate. (S)-2-Acetolactate + CO2 <=> 2 Pyruvate (R00226, EC 2.2.1.6). Catalysed by acetolactate synthase I/II/III large subunit: EWR22_09670, EWR22_15475; acetolactate synthase I/III small subunit: ilvN (EWR22_09675).
2) (S)-2-Acetolactate <=> 3-Hydroxy-3-methyl-2-oxobutanoic acid (R05071, EC 1.1.1.86). Catalysed by ketol-acid reductoisomerase: ilvC (EWR22_09680).
3) 3-Hydroxy-3-methyl-2-oxobutanoic acid <=> (R)-2,3-Dihydroxy-3-methylbutanoate. (R)-2,3-Dihydroxy-3-methylbutanoate + NADP+ <=> 3-Hydroxy-3-methyl-2-oxobutanoic acid + NADPH + H+ (R04440, EC 1.1.1.86). Catalysed by ketol-acid reductoisomerase: ilvC.
  Alternative to steps 2-3: (S)-2-Acetolactate => (R)-2,3-Dihydroxy-3-methylbutanoate. (R)-2,3-Dihydroxy-3-methylbutanoate + NADP+ <=> (S)-2-Acetolactate + NADPH + H+ (R04439, EC 1.1.1.86). Catalysed by ketol-acid reductoisomerase: ilvC.
4) (R)-2,3-Dihydroxy-3-methylbutanoate => 3-Methyl-2-oxobutanoic acid. (R)-2,3-Dihydroxy-3-methylbutanoate <=> 3-Methyl-2-oxobutanoic acid + H2O (R04441, EC 4.2.1.9). Catalysed by dihydroxy-acid dehydratase: ilvD (EWR22_00830).
5) 3-Methyl-2-oxobutanoic acid => L-Valine. L-Valine + 2-Oxoglutarate <=> 3-Methyl-2-oxobutanoic acid + L-Glutamate (R01214, EC 2.6.1.42). Catalysed by branched-chain amino acid aminotransferase: EWR22_17115.
6) New starting compound: 2-Oxobutanoate => (S)-2-Aceto-2-hydroxybutanoate. Pyruvate + 2-Oxobutanoate <=> (S)-2-Aceto-2-hydroxybutanoate + CO2 (R08648, EC 2.2.1.6). Catalysed by acetolactate synthase I/II/III large subunit: EWR22_09670, EWR22_15475; acetolactate synthase I/III small subunit: ilvN.
7) (S)-2-Aceto-2-hydroxybutanoate <=> (R)-3-Hydroxy-3-methyl-2-oxopentanoate (R05069, EC 1.1.1.86). Catalysed by ketol-acid reductoisomerase: ilvC.
8) (R)-3-Hydroxy-3-methyl-2-oxopentanoate <=> (R)-2,3-Dihydroxy-3-methylpentanoate. (R)-2,3-Dihydroxy-3-methylpentanoate + NADP+ <=> (R)-3-Hydroxy-3-methyl-2-oxopentanoate + NADPH + H+ (R05068, EC 1.1.1.86). Catalysed by ketol-acid reductoisomerase: ilvC.
9) (R)-2,3-Dihydroxy-3-methylpentanoate => (S)-3-Methyl-2-oxopentanoic acid. (R)-2,3-Dihydroxy-3-methylpentanoate <=> (S)-3-Methyl-2-oxopentanoic acid + H2O (R05070, EC 4.2.1.9). Catalysed by dihydroxy-acid dehydratase: ilvD.
10) (S)-3-Methyl-2-oxopentanoic acid => L-Isoleucine. L-Isoleucine + 2-Oxoglutarate <=> (S)-3-Methyl-2-oxopentanoic acid + L-Glutamate (R02199, EC 2.6.1.42). Catalysed by branched-chain amino acid aminotransferase: EWR22_17115.

Leucine biosynthesis, 2-oxoisovalerate => 2-oxoisocaproate (module M00432, complete in this genome):
1) 3-Methyl-2-oxobutanoic acid + Acetyl-CoA => alpha-Isopropylmalate. alpha-Isopropylmalate + CoA <=> Acetyl-CoA + 3-Methyl-2-oxobutanoic acid + H2O (R01213, EC 2.3.3.13). Catalysed by 2-isopropylmalate synthase: leuA (EWR22_26455).
2) alpha-Isopropylmalate <=> (2R,3S)-3-Isopropylmalate. alpha-Isopropylmalate <=> 2-Isopropylmaleate + H2O (R03968, EC 4.2.1.33). Catalysed by 3-isopropylmalate/(R)-2-methylmalate dehydratase large subunit: leuC (EWR22_09755); 3-isopropylmalate/(R)-2-methylmalate dehydratase small subunit: leuD (EWR22_09760). Then: (2R,3S)-3-Isopropylmalate <=> 2-Isopropylmaleate + H2O (R04001, EC 4.2.1.33). Catalysed by 3-isopropylmalate/(R)-2-methylmalate dehydratase large subunit: leuC; 3-isopropylmalate/(R)-2-methylmalate dehydratase small subunit: leuD.
3) (2R,3S)-3-Isopropylmalate => 4-Methyl-2-oxopentanoate. (2R,3S)-3-Isopropylmalate + NAD+ <=> (2S)-2-Isopropyl-3-oxosuccinate + NADH + H+ (R04426, EC 1.1.1.85). Catalysed by 3-isopropylmalate dehydrogenase: EWR22_09695, EWR22_13060. Then: 4-Methyl-2-oxopentanoate + CO2 <=> (2S)-2-Isopropyl-3-oxosuccinate (R01652). Non-enzymatic.

Isoleucine biosynthesis, pyruvate => 2-oxobutanoate (module M00535, partly present):
1) Pyruvate => (R)-2-Methylmalate. Reaction R07399. No gene is listed for this step.
2) (R)-2-Methylmalate => 2-Methylmaleate. (R)-2-Methylmalate <=> 2-Methylmaleate + H2O (R03896, EC 4.2.1.35). Catalysed by 3-isopropylmalate/(R)-2-methylmalate dehydratase large subunit: leuC; 3-isopropylmalate/(R)-2-methylmalate dehydratase small subunit: leuD.
3) 2-Methylmaleate => D-erythro-3-Methylmalate. 2-Methylmaleate + H2O <=> D-erythro-3-Methylmalate (R03898, EC 4.2.1.35). Catalysed by 3-isopropylmalate/(R)-2-methylmalate dehydratase large subunit: leuC; 3-isopropylmalate/(R)-2-methylmalate dehydratase small subunit: leuD.
4) D-erythro-3-Methylmalate => 2-Oxobutanoate. 2-Oxobutanoate + CO2 + NADH + H+ <=> D-erythro-3-Methylmalate + NAD+ (R00994, EC 1.1.1.85). Catalysed by 3-isopropylmalate dehydrogenase: EWR22_09695, EWR22_13060.

Further reactions:
  L-Threonine => 2-Oxobutanoate. L-Threonine <=> 2-Oxobutanoate + Ammonia (R00996, EC 4.3.1.19). Catalysed by threonine dehydratase: EWR22_14510, ilvA (EWR22_16235).
  3-Methyl-2-oxobutanoic acid <=> L-Valine. L-Valine + Pyruvate <=> 3-Methyl-2-oxobutanoic acid + L-Alanine (R01215, EC 2.6.1.66). Catalysed by alanine-synthesizing transaminase: EWR22_02370.
  L-Leucine <=> 4-Methyl-2-oxopentanoate. L-Leucine + 2-Oxoglutarate <=> 4-Methyl-2-oxopentanoate + L-Glutamate (R01090, EC 2.6.1.42). Catalysed by branched-chain amino acid aminotransferase: EWR22_17115.

Compounds on the reference map, across all species:
Pyruvate; Acetyl-CoA; 2-Oxobutanoate; L-Leucine; 3-Methyl-2-oxobutanoic acid; L-Valine; L-Threonine; 4-Methyl-2-oxopentanoate; L-Isoleucine; (S)-3-Methyl-2-oxopentanoic acid; 2-Methylmaleate; alpha-Isopropylmalate; (R)-2-Methylmalate; 2-Isopropylmaleate; 3-Hydroxy-3-methyl-2-oxobutanoic acid; (2S)-2-Isopropyl-3-oxosuccinate; (R)-2,3-Dihydroxy-3-methylbutanoate; (2R,3S)-3-Isopropylmalate; (S)-2-Aceto-2-hydroxybutanoate; (R)-2,3-Dihydroxy-3-methylpentanoate; (S)-2-Acetolactate; D-erythro-3-Methylmalate; (R)-3-Hydroxy-3-methyl-2-oxopentanoate

Modules complete in this genome:
  Valine/isoleucine biosynthesis, pyruvate => valine / 2-oxobutanoate => isoleucine (M00019)
  Isoleucine biosynthesis, threonine => 2-oxobutanoate => isoleucine (M00570)
  Leucine biosynthesis, 2-oxoisovalerate => 2-oxoisocaproate (M00432)

Related pathways:
  Glycine, serine and threonine metabolism; Valine, leucine and isoleucine degradation; Pyruvate metabolism
